Protoporphyrin-IX biosynthesis in Streptomyces cyaneogriseus subsp. noncyanogenus

Class: Porphyrin-containing compound metabolism. Proteins placed by automatic annotation (unreviewed entries).

Sub-pathway: 5-aminolevulinate from L-glutamyl-tRNA(Glu)
Step 1 of 2: glutamyl-tRNA reductase (EC 1.2.1.70). Genes: hemA (TU94_18640, A0A0C5FZM7)
  (S)-4-amino-5-oxopentanoate + tRNA(Glu) + NADP(+) = L-glutamyl-tRNA(Glu) + NADPH + H(+) [RHEA:12344]
Step 2 of 2: glutamate-1-semialdehyde 2,1-aminomutase (EC 5.4.3.8). Genes: hemL (TU94_18800, A0A0C5FZR1)
  (S)-4-amino-5-oxopentanoate = 5-aminolevulinate [RHEA:14265]

Sub-pathway: coproporphyrinogen-III from 5-aminolevulinate
Step 1 of 4: porphobilinogen synthase (EC 4.2.1.24). Genes: TU94_18700 (A0A0C5FT30)
  2 5-aminolevulinate = porphobilinogen + 2 H2O + H(+) [RHEA:24064]
Step 4 of 4: uroporphyrinogen decarboxylase (EC 4.1.1.37). Genes: hemE (TU94_25645, A0A0C5G6M9)
  uroporphyrinogen III + 4 H(+) = coproporphyrinogen III + 4 CO2 [RHEA:19865]
